A KEGG organism pathway
Organism: Bos taurus (cow) (Eukaryotes > Animals > Mammals > Artiodactyla)
Projected from a reference pathway through KEGG orthologs, so not all of it need apply to this organism.

Interactions and regulation (reference wiring, genes placed by orthology):
Key: -> activation, -| inhibition, => induced expression, =| repressed expression, --- binding, -+- dissociation, ..> indirect effect, -/- lost interaction, ... state change.
TLR2 -> MYD88
MYD88 -> IRAK4/IRAK1
IRAK4/IRAK1 -> TAB1/TAB2
NFKB1/RELA -+- NFKBIB/NFKBIA/NFKBIE
NFKB1/RELA => TNF; IL6
FAS -> FADD
FADD -> CASP8
CASP8 -> CASP3; BID
BID -> BAX/BAK1
BAX/BAK1 -> CYCS group (CYCS, CYCT, 100847304 [CYC], 100847700 [CYC], 112447733 [CYC]) (indirect effect)
CYCS group -> APAF1
APAF1 -> CASP9
CASP9 -> CASP3
EIF2AK2 -> FADD
RIGI -> MAVS
MAVS -> the complex of TRAF6/782032 [TRAF6] + MAP3K7 + TAB1/TAB2; TRAF3
the complex of TRAF6/782032 [TRAF6] + MAP3K7 + TAB1/TAB2 -> CHUK/IKBKB/IKBKG (phosphorylation)
CHUK/IKBKB/IKBKG phosphorylates NFKBIB/NFKBIA/NFKBIE
TRAF3 -> the complex of TBK1 + IKBKE
the complex of TBK1 + IKBKE -> IRF7; IRF3 (phosphorylation)
IRF3 => IFNAD group (IFNAD, IFNAG, IFNAH, INFAF, IFNAC, IFNA16, IFNAA, 100335490 [IFNA], 132345931 [IFNA], 517108 [IFNA], 523244 [IFNA], 617556 [IFNA], 618947 [IFNA], 783912 [IFNA], 787343 [IFNA]); IFNB1 group (IFNB1, IFNB3, 100848709 [IFNB], 112441471 [IFNB], 112441480 [IFNB], 112447877 [IFNB], 112447878 [IFNB], 112447879 [IFNB], 112447880 [IFNB], 517016 [IFNB], 525550 [IFNB], 616977 [IFNB], 784525 [IFNB])
IRF7 => IFNAD group; IFNB1 group
IFNAG group (IFNAD, IFNAG, IFNAH, INFAF, IFNAC, IFNA16, IFNAA, IFNB1, IFNB3, 100335490 [IFNA], 132345931 [IFNA], 517108 [IFNA], 523244 [IFNA], 617556 [IFNA], 618947 [IFNA], 783912 [IFNA], 787343 [IFNA], 100848709 [IFNB], 112441471 [IFNB], 112441480 [IFNB], 112447877 [IFNB], 112447878 [IFNB], 112447879 [IFNB], 112447880 [IFNB], 517016 [IFNB], 525550 [IFNB], 616977 [IFNB], 784525 [IFNB]) -> IFNAR1/IFNAR2
IFNAR1/IFNAR2 -> JAK1; TYK2
JAK1 -> the complex of STAT1 + STAT2 + IRF9
the complex of STAT1 + STAT2 + IRF9 => EIF2AK2; OAS1X group (OAS1X, OAS1Z, OAS2, OAS1Y); IRF7; CXCL10; ISG15
TYK2 -> the complex of STAT1 + STAT2 + IRF9
the complex of TAP1/TAP2/618733 [ABCB3] + TAPBP --- the complex of PDIA3 + CALR
the complex of PDIA3 + CALR --- JSP.1 group (JSP.1, class I histocompatibility antigen, BOLA, BoLA, MGC126945, BOLA-A, 507917 [MHC1], BOLA-NC1, 512672 [MHC1], 616942 [MHC1])
JSP.1 group --- B2M/783680 [B2M]
the complex of SIN3A + SAP30L/SAP30 + CIRSR + NCOR2 + HDAC1/HDAC2 -| RBPJL/RBPJ
RBPJL/RBPJ => CR2; HES1; FCER2; RUNX3; MYC
USP7 -> TP53
TP53 => CDKN1A; GADD45G/GADD45A/GADD45B; BAX; BAK1; DDB2; POLK
TRAF3/TRAF5 -> PIK3CA group (PIK3CA, PIK3CD, PIK3CB, PIK3CG, PIK3R1, PIK3R2, PIK3R3, PIK3R5); MAP3K14 (indirect effect)
MAP3K14 -> CHUK (phosphorylation)
CHUK -> RELB/NFKB2 (phosphorylation)
RELB/NFKB2 => FCER2; ENTPD1/ENTPD3/ENTPD8; CD40; CD44; ITGAL; CD58; ICAM1; VIM; TNFAIP3; BCL2
PIK3CA group -> Phosphatidylinositol-3,4,5-trisphosphate
Phosphatidylinositol-3,4,5-trisphosphate -> AKT3/AKT1/AKT2
NFKB1/RELA => FCER2; ENTPD1/ENTPD3/ENTPD8; CD40; CD44; ITGAL; CD58; ICAM1; VIM; TNFAIP3; BCL2
MDM2 -| TP53 (ubiquitination)
TRADD -> MAP3K14 (indirect effect)
TRADD -> the complex of TRAF6/782032 [TRAF6] + TAB1/TAB2 + MAP3K7; the complex of TRAF2 + RIPK1
the complex of TRAF2 + RIPK1 -> MAP2K3/MAP2K6
MAP2K3/MAP2K6 -> MAPK12 group (MAPK12, MAPK14, MAPK13, MAPK11) (phosphorylation)
MAPK12 group -> JUN (phosphorylation)
JUN => FCER2; ENTPD1/ENTPD3/ENTPD8; CD40; CD44; ITGAL; CD58; ICAM1; VIM; TNFAIP3; BCL2
MAP3K7 -> CHUK/IKBKB/IKBKG; MAP2K4/MAP2K7 (phosphorylation)
MAP2K4/MAP2K7 -> MAPK9/MAPK10/MAPK8 (phosphorylation)
MAPK9/MAPK10/MAPK8 -> JUN (phosphorylation)
NEDD4 -| LYN; SYK (ubiquitination)
SYK -> PIK3CA group
PIK3CA group -> RAC1
LYN -> PIK3CA group
JAK3 -> the complex of STAT1 + STAT3
SKP2/785617 [SKP2] -| CDKN1B (ubiquitination)
CDKN1B -| the complex of CDK4/CDK6 + CCND1/CCND2/CCND3; the complex of CDK2 + CCNA2 group (CCNA2, CCNA1, CCNE1, CCNE2)
the complex of CDK2 + CCNA2 group phosphorylates RB1
RB1 -+- E2F1/E2F2/E2F3
the complex of CDK4/CDK6 + CCND1/CCND2/CCND3 phosphorylates RB1
CDKN1A -| the complex of CDK4/CDK6 + CCND1/CCND2/CCND3; the complex of CDK2 + CCNA2 group
SKP2/785617 [SKP2] -> RB1 (ubiquitination)
100300716 [IGH] group (100300716 [IGH], 100300806 [IGH], 104968484 [IGH], 524810 [IGH]) -> LYN; SYK
SYK -> the complex of BTK + BLNK
SYK -> SYK (indirect effect)
the complex of BTK + BLNK -> PLCG2
PLCG2 -> D-myo-Inositol 1,4,5-trisphosphate
LYN -> the complex of BTK + BLNK
LYN -> LYN (indirect effect)

Genes:
PIK3CA (282306): phosphatidylinositol 4,5-bisphosphate 3-kinase catalytic subunit alpha isoform [K00922; EC 2.7.1.153]
PIK3CD (504531): phosphatidylinositol 4,5-bisphosphate 3-kinase catalytic subunit delta isoform [K00922; EC 2.7.1.153]
PIK3CB (517948): phosphatidylinositol 4,5-bisphosphate 3-kinase catalytic subunit beta isoform [K00922; EC 2.7.1.153]
PIK3CG (530001): phosphatidylinositol 4,5-bisphosphate 3-kinase catalytic subunit gamma isoform [K00922; EC 2.7.1.153]
ENTPD1 (282223): ectonucleoside triphosphate diphosphohydrolase 1 [K01510; EC 3.6.1.5]
ENTPD3 (506087): ectonucleoside triphosphate diphosphohydrolase 3 [K01510; EC 3.6.1.5]
ENTPD8 (515532): ectonucleoside triphosphate diphosphohydrolase 8 [K01510; EC 3.6.1.5]
APAF1 (537782): apoptotic protease-activating factor 1 [K02084]
CDK4 (510618): cyclin-dependent kinase 4 [K02089; EC 2.7.11.22]
CDK6 (511754): cyclin-dependent kinase 6 [K02091; EC 2.7.11.22]
BAX (280730): apoptosis regulator BAX [K02159]
BCL2 (281020): apoptosis regulator Bcl-2 [K02161]
CASP3 (408016): caspase-3 [K02187; EC 3.4.22.56]
CDK2 (519217): cyclin-dependent kinase 2 [K02206; EC 2.7.11.22]
FADD (493720): FAS-associated death domain protein [K02373]
NFKB1 (616115): nuclear factor NF-kappa-B p105 subunit [K02580]
NFKBIB (525408): NF-kappa-B inhibitor beta [K02581]
PIK3R1 (282307): phosphatidylinositol 3-kinase regulatory subunit alpha [K02649]
PIK3R2 (282308): phosphatidylinositol 3-kinase regulatory subunit beta [K02649]
PIK3R3 (286865): phosphatidylinositol 3-kinase regulatory subunit gamma [K02649]
PIK3R5 (614838): phosphoinositide 3-kinase regulatory subunit 5 isoform X3 [K02649]
RIPK1 (504727): receptor-interacting serine/threonine-protein kinase 1 [K02861; EC 2.7.11.1]
PSMD2 (539784): 26S proteasome non-ATPase regulatory subunit 2 [K03028]
PSMD4 (282016): 26S proteasome non-ATPase regulatory subunit 4 [K03029]
PSMD14 (535683): 26S proteasome non-ATPase regulatory subunit 14 [K03030]
PSMD8 (512891): 26S proteasome non-ATPase regulatory subunit 8 [K03031]
PSMD1 (511803): 26S proteasome non-ATPase regulatory subunit 1 [K03032]
PSMD3 (504937): 26S proteasome non-ATPase regulatory subunit 3 [K03033]
PSMD12 (538204): 26S proteasome non-ATPase regulatory subunit 12 [K03035]
PSMD11 (513461): 26S proteasome non-ATPase regulatory subunit 11 [K03036]
PSMD6 (538625): 26S proteasome non-ATPase regulatory subunit 6 [K03037]
PSMD7 (512456): 26S proteasome non-ATPase regulatory subunit 7 [K03038]
PSMD13 (513525): 26S proteasome non-ATPase regulatory subunit 13 [K03039]
PSMC2 (530186): 26S proteasome regulatory subunit 7 [K03061]
PSMC1 (506238): 26S proteasome regulatory subunit 4 [K03062]
PSMC4 (510029): 26S proteasome regulatory subunit 6B [K03063]
PSMC6 (518637): 26S proteasome regulatory subunit 10B [K03064]
781254: LOW QUALITY PROTEIN: 26S proteasome regulatory subunit 10B-like [K03064]
PSMC3 (508448): 26S proteasome regulatory subunit 6A [K03065]
PSMC5 (282015): 26S proteasome regulatory subunit 8 [K03066]
TNF (280943): tumor necrosis factor [K03156]
CD40 (286849): tumor necrosis factor receptor superfamily member 5 precursor [K03160]
TRADD (504707): tumor necrosis factor receptor type 1-associated DEATH domain protein [K03171]
TRAF2 (512355): TNF receptor-associated factor 2 [K03173; EC 2.3.2.27]
TRAF3 (506182): TNF receptor-associated factor 3 [K03174]
TRAF6 (539124): TNF receptor-associated factor 6 [K03175; EC 2.3.2.27]
782032: LOW QUALITY PROTEIN: TNF receptor-associated factor 6-like [K03175; EC 2.3.2.27]
POLK (541218): DNA polymerase kappa [K03511; EC 2.7.7.7]
SKP2 (519018): S-phase kinase-associated protein 2 [K03875]
785617: LOW QUALITY PROTEIN: S-phase kinase-associated protein 2-like [K03875]
CR2 (407126): complement receptor type 2 precursor [K04012]
MYC (511077): myc proto-oncogene protein [K04377]
FAS (282488): tumor necrosis factor receptor superfamily member 6 precursor [K04390]
RAC1 (281440): ras-related C3 botulinum toxin substrate 1 [K04392]
CASP8 (507481): caspase-8 [K04398; EC 3.4.22.61]
CASP9 (100140945): caspase-9 [K04399; EC 3.4.22.62]
GADD45G (504939): growth arrest and DNA damage-inducible protein GADD45 gamma [K04402]
GADD45A (505463): growth arrest and DNA damage-inducible protein GADD45 alpha [K04402]
GADD45B (618405): growth arrest and DNA damage-inducible protein GADD45 beta [K04402]
TAB1 (519958): TGF-beta-activated kinase 1 and MAP3K7-binding protein 1 [K04403]
TAB2 (540203): TGF-beta-activated kinase 1 and MAP3K7-binding protein 2 [K04404]
MAP3K7 (529146): mitogen-activated protein kinase kinase kinase 7 [K04427; EC 2.7.11.25]
MAP2K4 (526469): dual specificity mitogen-activated protein kinase kinase 4 [K04430; EC 2.7.12.2]
MAP2K7 (787278): dual specificity mitogen-activated protein kinase kinase 7 isoform X1 [K04431; EC 2.7.12.2]
MAP2K3 (516039): dual specificity mitogen-activated protein kinase kinase 3 [K04432; EC 2.7.12.2]
MAP2K6 (286883): dual specificity mitogen-activated protein kinase kinase 6 [K04433; EC 2.7.12.2]
MAPK9 (534125): mitogen-activated protein kinase 9 [K04440; EC 2.7.11.24]
MAPK10 (537631): mitogen-activated protein kinase 10 isoform 2 [K04440; EC 2.7.11.24]
MAPK8 (539941): mitogen-activated protein kinase 8 [K04440; EC 2.7.11.24]
MAPK12 (512943): mitogen-activated protein kinase 12 [K04441; EC 2.7.11.24]
MAPK14 (534492): mitogen-activated protein kinase 14 [K04441; EC 2.7.11.24]
MAPK13 (535327): mitogen-activated protein kinase 13 [K04441; EC 2.7.11.24]
MAPK11 (618906): mitogen-activated protein kinase 11 [K04441; EC 2.7.11.24]
JUN (280831): transcription factor Jun [K04448]
TP53 (281542): cellular tumor antigen p53 [K04451]
AKT3 (100137872): RAC-gamma serine/threonine-protein kinase [K04456; EC 2.7.11.1]
AKT1 (280991): RAC-alpha serine/threonine-protein kinase [K04456; EC 2.7.11.1]
AKT2 (534923): RAC-beta serine/threonine-protein kinase [K04456; EC 2.7.11.1]
MAP3K14 (508367): mitogen-activated protein kinase kinase kinase 14 [K04466; EC 2.7.11.25]
CHUK (281073): inhibitor of nuclear factor kappa-B kinase subunit alpha [K04467; EC 2.7.11.10]
NFKB2 (526392): nuclear factor NF-kappa-B p100 subunit [K04469]
CCND1 (524530): G1/S-specific cyclin-D1 [K04503]
STAT3 (508541): signal transducer and activator of transcription 3 [K04692]
IRF9 (509855): interferon regulatory factor 9 [K04693]
BID (510373): BH3-interacting domain death agonist [K04726]
MYD88 (444881): myeloid differentiation primary response protein MyD88 [K04729]
IRAK1 (533953): interleukin-1 receptor-associated kinase 1 [K04730; EC 2.7.11.1]
IRAK4 (533692): interleukin-1 receptor-associated kinase 4 [K04733; EC 2.7.11.1]
NFKBIA (282291): NF-kappa-B inhibitor alpha [K04734]
RELA (508233): transcription factor p65 [K04735]
IFNAR1 (282257): interferon alpha/beta receptor 1 precursor [K05130]
IFNAR2 (282258): interferon alpha/beta receptor 2 precursor [K05131]
IL6 (280826): interleukin-6 precursor [K05405]
TBK1 (533141): serine/threonine-protein kinase TBK1 [K05410; EC 2.7.11.10]
IRF3 (516979): interferon regulatory factor 3 [K05411]
IFNAD (100329204): interferon alpha-D [K05414]
IFNAG (100329206): interferon alpha-G precursor [K05414]
IFNAH (100329207): interferon alpha-H precursor [K05414]
INFAF (100329210): interferon alpha-F precursor [K05414]
100335490: interferon alpha [K05414]
132345931: interferon alpha [K05414]
IFNAC (281236): interferon alpha-C precursor [K05414]
IFNA16 (510726): interferon alpha-H [K05414]
IFNAA (515951): interferon alpha-A precursor [K05414]
517108: interferon alpha [K05414]
523244: interferon alpha [K05414]
617556: interferon alpha [K05414]
618947: interferon alpha [K05414]
783912: interferon alpha [K05414]
787343: interferon alpha [K05414]
100848709: interferon beta [K05415]
112441471: interferon beta [K05415]
112441480: interferon beta [K05415]
112447877: interferon beta [K05415]
112447878: interferon beta [K05415]
112447879: interferon beta [K05415]
112447880: interferon beta [K05415]
IFNB1 (281845): interferon beta precursor [K05415]
517016: interferon beta [K05415]
525550: interferon beta [K05415]
616977: interferon beta [K05415]
IFNB3 (618946): interferon beta-3 precursor [K05415]
784525: interferon beta [K05415]
TAP1 (524959): antigen peptide transporter 1 [K05653; EC 7.4.2.14]
TAP2 (281586): antigen peptide transporter 2 [K05654; EC 7.4.2.14]
618733: transporter 2, ATP-binding cassette, sub-family B [K05654; EC 7.4.2.14]
ITGAL (281874): integrin alpha-L precursor [K05718]
LYN (534996): tyrosine-protein kinase Lyn [K05854; EC 2.7.10.2]
SYK (515515): tyrosine-protein kinase SYK [K05855; EC 2.7.10.2]
PLCG2 (100337091): 1-phosphatidylinositol 4,5-bisphosphate phosphodiesterase gamma-2 [K05859; EC 3.1.4.11]
NFKBIE (506727): NF-kappa-B inhibitor epsilon [K05872]
RBPJL (540059): recombining binding protein suppressor of hairless-like protein [K06053]
RBPJ (767928): recombining binding protein suppressor of hairless [K06053]
HES1 (539547): transcription factor HES-1 [K06054]
SNW1 (326578): SNW domain-containing protein 1 [K06063]
NCOR2 (538549): nuclear receptor corepressor 2 isoform X1 [K06065]
CIRSR (534057): CBF1 interacting corepressor [K06066]
HDAC1 (404126): histone deacetylase 1 [K06067; EC 3.5.1.98]
HDAC2 (407223): histone deacetylase 2 [K06067; EC 3.5.1.98]
CD44 (281057): CD44 antigen precursor [K06256]
CD3D (281053): T-cell surface glycoprotein CD3 delta chain precursor [K06450]
CD3E (281054): T-cell surface glycoprotein CD3 epsilon chain precursor [K06451]
CD3G (281055): T-cell surface glycoprotein CD3 gamma chain precursor [K06452]
CD247 (281056): T-cell surface glycoprotein CD3 zeta chain precursor [K06453]
CD19 (517359): B-lymphocyte antigen CD19 precursor [K06465]
FCER2 (407106): low affinity immunoglobulin epsilon Fc receptor isoform X4 [K06468]
ICAM1 (281839): intercellular adhesion molecule 1 precursor [K06490]
CD58 (782186): CD58 molecule [K06492]
RB1 (534712): retinoblastoma-associated protein [K06618]
E2F3 (541184): transcription factor E2F3 [K06620]
CDKN1B (512613): cyclin-dependent kinase inhibitor 1B [K06624]
CDKN1A (513497): cyclin-dependent kinase inhibitor 1 [K06625]
CCNE1 (533526): G1/S-specific cyclin-E1 [K06626]
CCNE2 (538436): G1/S-specific cyclin-E2 [K06626]
CCNA2 (281667): cyclin-A2 [K06627]
CCNA1 (521939): cyclin-A1 [K06627]
MDM2 (540378): E3 ubiquitin-protein ligase Mdm2 [K06643; EC 2.3.2.27]
ADRM1 (519729): proteasomal ubiquitin receptor ADRM1 [K06691]
JSP.1 (407173): MHC Class I JSP.1 precursor [K06751]
507917: BOLA class I histocompatibility antigen, alpha chain BL3-6 isoform X1 [K06751]
class I histocompatibility antigen (509006): K06751 major histocompatibility complex, class I [K06751]
BOLA-NC1 (510417): non-classical MHC class I antigen precursor [K06751]
512672: major histocompatibility complex, class I precursor [K06751]
BOLA (515712): MHC class I heavy chain isoform 1 precursor [K06751]
BoLA (533050): major histocompatibility complex, class I, A precursor [K06751]
616942: major histocompatibility complex, class I, A-like precursor [K06751]
MGC126945 (767904): LOW QUALITY PROTEIN: uncharacterized protein LOC767904 [K06751]
BOLA-A (782684): major histocompatibility complex, class I, A [K06751]
100848815: SLA class II histocompatibility antigen, DQ haplotype D alpha chain-like precursor [K06752]
BOLA-DMA (282490): HLA class II histocompatibility antigen, DM alpha chain precursor [K06752]
BOLA-DMB (282491): major histocompatibility complex, class II, DM beta precursor [K06752]
BOLA-DOB (282493): HLA class II histocompatibility antigen, DO beta chain precursor [K06752]
BOLA-DQA5 (282494): major histocompatibility complex, class II, DQ alpha 5 precursor [K06752]
BOLA-DQB (282495): major histocompatibility complex, class II, DQ beta precursor [K06752]
BOLA-DYA (282497): major histocompatibility complex, class II, DY alpha precursor [K06752]
BOLA-DYB (282498): major histocompatibility complex, class II, DY beta precursor [K06752]
BOLA-DRB3 (282530): major histocompatibility complex, class II, DRB3 [K06752]
BOLA-DQA1 (282534): major histocompatibility complex, class II, DQ alpha, type 1 [K06752]
BOLA-DQA2 (282535): major histocompatibility complex, class II, DQ alpha 2 [K06752]
BOLA-DRA (506214): major histocompatibility complex, class II, DR alpha precursor [K06752]
BOLA-DOA (525727): HLA class II histocompatibility antigen, DO alpha chain precursor [K06752]
BOLA-DRB2 (538700): HLA class II histocompatibility antigen, DR beta 5 chain isoform X3 [K06752]
BOLA-DQB1 (539241): boLa class II histocompatibility antigen, DQB*0101 beta chain precursor [K06752]
DSB (618722): MHC class II antigen DS beta [K06752]
LA-DQB (790858): MHC cell surface glycoprotein [K06752]
100300716: immunoglobulin heavy variable 4-38-2 [K06856]
100300806: immunoglobulin heavy variable 4-59 isoform X1 [K06856]
104968484: immunoglobulin heavy variable 4-59 [K06856]
524810: IgM precursor [K06856]
IKBKB (281854): inhibitor of nuclear factor kappa-B kinase subunit beta [K07209; EC 2.7.11.10]
IKBKG (281855): NF-kappa-B essential modulator [K07210]
IKBKE (533216): inhibitor of nuclear factor kappa-B kinase subunit epsilon [K07211; EC 2.7.11.10]
BTK (533459): tyrosine-protein kinase BTK [K07370; EC 2.7.10.2]
BLNK (510393): B-cell linker protein [K07371]
VIM (280955): vimentin [K07606]
B2M (280729): beta-2-microglobulin precursor [K08055]
783680: beta-2-microglobulin [K08055]
PDIA3 (281803): protein disulfide-isomerase A3 precursor [K08056; EC 5.3.4.1]
CALR (281036): calreticulin precursor [K08057]
TAPBP (504335): tapasin precursor [K08058]
100847304: cytochrome c [K08738]
100847700: cytochrome c [K08738]
112447733: cytochrome c [K08738]
CYCS (510767): cytochrome c [K08738]
CYCT (781996): cytochrome c 2 [K08738]
RELB (522670): transcription factor RelB [K09253]
RUNX3 (617389): runt-related transcription factor 3 isoform 2 [K09279]
E2F2 (617024): transcription factor E2F2 isoform X2 [K09389]
IRF7 (100125591): interferon regulatory factor 7 [K09447]
TRAF5 (507234): TNF receptor-associated factor 5 [K09849]
DDB2 (519357): DNA damage-binding protein 2 [K10140]
CCND2 (615414): G1/S-specific cyclin-D2 [K10151]
CCND3 (540547): G1/S-specific cyclin-D3 [K10152]
TLR2 (281534): toll-like receptor 2 precursor [K10159]
NEDD4 (507781): E3 ubiquitin-protein ligase NEDD4 isoform X2 [K10591; EC 2.3.2.26]
100300850: T cell receptor alpha chain V region [K10784]
uncharacterized LOC785283 (785283): K10784 T cell receptor alpha chain V region [K10784]
100300510: T-cell receptor beta chain V region [K10785]
509513: T-cell receptor beta chain V region [K10785]
immunoglobulin iota chain-like (510649): K10785 T-cell receptor beta chain V region [K10785]
101907965: 26S proteasome complex subunit SEM1 [K10881]
SEM1 (767981): 26S proteasome complex subunit SEM1 [K10881]
JAK1 (537201): tyrosine-protein kinase JAK1 [K11217; EC 2.7.10.2]
JAK3 (538276): tyrosine-protein kinase JAK3 [K11218; EC 2.7.10.2]
TYK2 (512484): non-receptor tyrosine-protein kinase TYK2 [K11219; EC 2.7.10.2]
STAT1 (510814): signal transducer and activator of transcription 1-alpha/beta [K11220]
STAT2 (511023): signal transducer and activator of transcription 2 [K11221]
SIN3A (518504): paired amphipathic helix protein Sin3a [K11644]
USP7 (514813): ubiquitin carboxyl-terminal hydrolase 7 isoform X3 [K11838; EC 3.4.19.12]
TNFAIP3 (508105): tumor necrosis factor alpha-induced protein 3 [K11859; EC 3.4.19.12]
ISG15 (281871): ubiquitin-like protein ISG15 [K12159]
RIGI (504760): antiviral innate immune response receptor RIG-I isoform X1 [K12646; EC 5.6.2.6]
MAVS (618508): mitochondrial antiviral-signaling protein [K12648]
CXCL10 (615107): C-X-C motif chemokine 10 precursor [K12671]
BAK1 (514090): bcl-2 homologous antagonist/killer [K14021]
OAS1X (347699): 2',5'-oligoadenylate synthetase 1, 40/46kDa [K14216; EC 2.7.7.84]
OAS1Z (519922): 2',5'-oligoadenylate synthetase 1 [K14216; EC 2.7.7.84]
OAS2 (529660): 2'-5'-oligoadenylate synthase 2 [K14216; EC 2.7.7.84]
OAS1Y (654488): 2'-5'-oligoadenylate synthase 1 [K14216; EC 2.7.7.84]
EIF2AK2 (347700): interferon-induced, double-stranded RNA-activated protein kinase [K16195; EC 2.7.11.1]
BCL2L11 (507390): bcl-2-like protein 11 [K16341]
E2F1 (535369): transcription factor E2F1 [K17454]
SAP30L (533462): histone deacetylase complex subunit SAP30L [K19202]
SAP30 (781150): histone deacetylase complex subunit SAP30 [K19202]
TAPBPL (529141): tapasin-related protein precursor [K28445]

The pathway described above: Epstein-Barr virus infection - Bos taurus (cow)
KEGG pathway bta05169
Class: Human Diseases > Infectious disease: viral

Epstein-Barr virus (EBV) is a gamma-herpes virus that widely infects human populations predominantly at an early age but remains mostly asymptomatic. EBV has been linked to a wide spectrum of human malignancies, including nasopharyngeal carcinoma and other hematologic cancers, like Hodgkin's lymphoma, Burkitt's lymphoma (BL), B-cell immunoblastic lymphoma in HIV patients, and posttransplant-associated lymphoproliferative diseases.  EBV has the unique ability to establish life-long latent infection in primary human B lymphocytes. During latent infection, EBV expresses a small subset of genes, including 6 nuclear antigens (EBNA-1, -2, -3A, -3B, -3C, and -LP), 3 latent membrane proteins (LMP-1, -2A, and -2B), 2 small noncoding RNAs (EBER-1 and 2). On the basis of these latent gene expression, three different latency patterns associated with the types of cancers are recognized.
